Pathway: Aminobenzoate degradation - Tsukamurella pulmonis
KEGG pathway tpul00627
Organism: Tsukamurella pulmonis (Prokaryotes > Bacteria > Actinomycetota > Tsukamurella)
Genes are placed on KEGG's reference pathway by orthology. The organism may not use every step.
Class: Metabolism > Xenobiotics biodegradation and metabolism

Reactions
* Benzoyl phosphate => Benzoate. Benzoyl phosphate + H2O <=> Benzoate + Orthophosphate (R01421, EC 3.6.1.7). Catalysed by acylphosphatase: acyP (TPB0596_30220).
* Links Ferulate and Feruloyl-CoA. Ferulate + CoA + ATP <=> Feruloyl-CoA + Products of ATP breakdown (R05744, EC 6.2.1.34). Catalysed by trans-feruloyl-CoA synthase: TPB0596_33960.
* Crotonoyl-CoA => (S)-3-Hydroxybutanoyl-CoA. (S)-3-Hydroxybutanoyl-CoA <=> Crotonoyl-CoA + H2O (R03026, EC 4.2.1.17). Catalysed by enoyl-CoA hydratase: paaG_1 (TPB0596_15420).
* Thiobenzamide => Thiobenzamide S-oxide. Thiobenzamide + Oxygen + NADPH + H+ <=> Thiobenzamide S-oxide + NADP+ + H2O (R07836, EC 1.14.13.-). Catalysed by monooxygenase: TPB0596_42370.
* Thiobenzamide S-oxide => Thiobenzamide S,S-dioxide. Thiobenzamide S-oxide + NADPH + H+ + Oxygen <=> Thiobenzamide S,S-dioxide + NADP+ + H2O (R07837, EC 1.14.13.-). Catalysed by monooxygenase: TPB0596_42370.
* Benzamide => Benzoate. Benzamide + H2O <=> Benzoate + Ammonia (R05590, EC 3.5.1.4). Catalysed by amidase: amiE_1 (TPB0596_05160), amiB2 (TPB0596_05780), TPB0596_07290, amiE_2 (TPB0596_16280).
